# type II interferon signaling pathway

Organism: Mus musculus
Source: Rat Genome Database Pathway Ontology annotations
Evidence codes: ISO sequence orthology

Type II interferon, of which there is only one in humans, binds to distinct receptors that activate the Jak-Stat signaling pathway. It is known as interferon gamma signaling.

Genes annotated directly: ISO from PID (42):
Jak2, Ptges2, Irf1, Camk2a, Ep300, Pias4, Rap1a, Mtor, Calm3, Pias1, Camk2d, Rapgef1, Rap1b, Irf9, Ifng, Crkl, Pik3r1, Calm2, Akt1, Mapk1, Cbl, Dapk1, Smad7, Pik3ca, Ifngr1,
Jak1, Map2k1, Map3k11, Cebpb, Crebbp, Calm1, Stat3, Map3k1, Camk2b, Ptpn11, Camk2g, Mapk3, Stat1, Il1b, Socs1, Casp1, Prkcd

Identifier: PW:0000896
Parent terms: is a interferon mediated signaling pathway
